Organism: Oryza brachyantha
Source: MapMan bin assignment (PLAZA 5.0)

Genes assigned to this bin (1):
- OB01G48560

MapMan bin: Secondary metabolism > terpenoids > methylerythritol phosphate (MEP) pathway > 4-diphosphocytidyl-2-C-methyl-D-erythritol synthase
Identifier: 9.1.2.4
Parent bin: Secondary metabolism > terpenoids > methylerythritol phosphate (MEP) pathway
